Aminobenzoate degradation - Candidatus Riesia pediculicola
KEGG pathway rip00627
Organism: Candidatus Riesia pediculicola (Prokaryotes > Bacteria > Enterobacteria > Riesia)
The steps and any description are KEGG's general ones. This genome's genes are matched to them by orthology.
Only part of this genome's gene assignments is listed here.
Class: Metabolism > Xenobiotics biodegradation and metabolism

Reactions
- Phenol => 4-Hydroxybenzoate. 4-Hydroxybenzoate <=> Phenol + CO2 (R01238, EC 4.1.1.61). Catalysed by flavin prenyltransferase: RIEPE_0508.
